CDP-diacylglycerol biosynthesis in Roseinatronobacter bogoriensis subsp. barguzinensis

Class: Phospholipid metabolism. Proteins placed by automatic annotation (unreviewed entries).

Sub-pathway: CDP-diacylglycerol from sn-glycerol 3-phosphate
Step 1 of 3: glycerol-3-phosphate 1-O-acyltransferase (EC 2.3.1.15). Genes: BG454_11880 (A0A2K8KHW4)
  sn-glycerol 3-phosphate + an acyl-CoA = a 1-acyl-sn-glycero-3-phosphate + CoA [RHEA:15325]
Step 3 of 3: phosphatidate cytidylyltransferase (EC 2.7.7.41). Genes: BG454_12855 (A0A2K8KAX2)
  a 1,2-diacyl-sn-glycero-3-phosphate + CTP + H(+) = a CDP-1,2-diacyl-sn-glycerol + diphosphate [RHEA:16229]
